Regulon: AALP_AA7G085200 targets
Species: Arabis alpina
Database: PlantRegMap
Method: promoter motif matches that lie in conserved elements or pass the FunTFBS conservation filter

Targets with a functional binding site (FunTFBS) (20):
AALP_AAs39674U000100, AALP_AA4G169200, AALP_AA5G107600, AALP_AA8G064600, AALP_AA3G325200, AALP_AA4G259700, AALP_AA4G199100, AALP_AA3G210600, AALP_AA8G414100, AALP_AA8G410700, AALP_AA7G046600, AALP_AA6G191800, AALP_AA8G233800, AALP_AA2G213000, AALP_AA6G159800, AALP_AA7G073000, AALP_AA6G097300, AALP_AA7G029800, AALP_AA8G329200, AALP_AA3G157300

Targets with a motif in a conserved element (123):
AALP_AAs48547U000400 AALP_AA8G204900 AALP_AA4G138000 AALP_AA3G310000 AALP_AA4G100000 AALP_AA8G433000 AALP_AA5G101400 AALP_AA8G175700 AALP_AAs59400U000200 AALP_AA1G318000 AALP_AA8G060600 AALP_AA6G136700 AALP_AA3G133200 AALP_AA1G267600 AALP_AA8G176600 AALP_AA2G095700 AALP_AA1G112300 AALP_AA8G105400 AALP_AA3G198500 AALP_AA8G172800 AALP_AA3G198600 AALP_AA6G223700 AALP_AA4G248500 AALP_AA6G091700 AALP_AA6G318000
AALP_AA6G272100 AALP_AA2G060200 AALP_AA1G008300 AALP_AA2G193300 AALP_AA5G135900 AALP_AA1G318100 AALP_AA5G132000 AALP_AA1G229000 AALP_AA5G253900 AALP_AA3G322800 AALP_AA7G102200 AALP_AA8G079600 AALP_AA3G041800 AALP_AA6G248300 AALP_AAs53505U000200 AALP_AA7G035900 AALP_AA7G207900 AALP_AA2G024800 AALP_AAs42556U000600 AALP_AA7G059000 AALP_AA6G295000 AALP_AA8G512300 AALP_AA6G192700 AALP_AA6G331500 AALP_AA8G093900
AALP_AA7G100000 AALP_AA5G286500 AALP_AA4G183200 AALP_AA7G170500 AALP_AA7G260800 AALP_AA7G260500 AALP_AA3G247100 AALP_AA4G177400 AALP_AA3G176300 AALP_AA8G199900 AALP_AA5G156800 AALP_AA3G137800 AALP_AA8G377700 AALP_AA3G070500 AALP_AA3G349200 AALP_AA8G479400 AALP_AA1G307800 AALP_AA3G066600 AALP_AA5G067300 AALP_AAs73268U000100 AALP_AA1G114600 AALP_AA8G232900 AALP_AA6G070500 AALP_AA8G373200 AALP_AA8G034100
AALP_AA8G266400 AALP_AA5G158900 AALP_AA3G010000 AALP_AA4G013800 AALP_AA4G198400 AALP_AA4G034200 AALP_AA2G096700 AALP_AA6G024700 AALP_AA4G173800 AALP_AA1G160700 AALP_AA1G198900 AALP_AA6G141500 AALP_AA4G166500 AALP_AA3G328700 AALP_AA5G091100 AALP_AA3G040800 AALP_AA4G228000 AALP_AA5G069500 AALP_AA3G299800 AALP_AA2G189300 AALP_AA1G228900 AALP_AA3G133300 AALP_AA8G215000 AALP_AA3G357700 AALP_AA7G253200
AALP_AA4G171200 AALP_AA5G286600 AALP_AA8G204800 AALP_AA6G001200 AALP_AAs53505U000100 AALP_AA2G240400 AALP_AA4G234300 AALP_AA6G032200 AALP_AA8G340000 AALP_AA3G030700 AALP_AA8G485000 AALP_AA8G129600 AALP_AA3G100100 AALP_AA2G222200 AALP_AA4G117900 AALP_AA6G136800 AALP_AA5G035100 AALP_AA7G078100 AALP_AA8G373100 AALP_AA3G100000 AALP_AA2G119100 AALP_AA2G171500 AALP_AA3G254400
